Wybutosine-tRNA(Phe) biosynthesis in Cajanus cajan

Class: tRNA modification. Proteins placed by automatic annotation (unreviewed entries).

Member: tRNA(Phe) 7-[(3-amino-3-carboxypropyl)-4-demethylwyosine(37)-N(4)]-methyltransferase (EC 2.1.1.282); tRNA(Phe) (4-demethylwyosine(37)-C(7)) aminocarboxypropyltransferase (EC 2.5.1.114). Genes: KK1_004531 (A0A151STU5)
  4-demethyl-7-[(3S)-3-amino-3-carboxypropyl]wyosine(37) in tRNA(Phe) + S-adenosyl-L-methionine = 7-[(3S)-3-amino-3-carboxypropyl]wyosine(37) in tRNA(Phe) + S-adenosyl-L-homocysteine + H(+) [RHEA:36635]
  4-demethylwyosine(37) in tRNA(Phe) + S-adenosyl-L-methionine = 4-demethyl-7-[(3S)-3-amino-3-carboxypropyl]wyosine(37) in tRNA(Phe) + S-methyl-5'-thioadenosine + H(+) [RHEA:36355]
